Glutathione metabolism in Hevea brasiliensis

Class: Sulfur metabolism. Proteins placed by automatic annotation (unreviewed entries).

Member: gamma-glutamyltransferase (EC 2.3.2.2); glutathione gamma-glutamate hydrolase (EC 3.4.19.13). Genes: GH714_036815 (A0A6A6KWT5)
  an N-terminal (5-L-glutamyl)-[peptide] + an alpha-amino acid = 5-L-glutamyl amino acid + an N-terminal L-alpha-aminoacyl-[peptide] [RHEA:23904]
  an S-substituted glutathione + H2O = an S-substituted L-cysteinylglycine + L-glutamate [RHEA:59468]
  glutathione + H2O = L-cysteinylglycine + L-glutamate [RHEA:28807]
Member: glutathione gamma-glutamate hydrolase (EC 3.4.19.13); gamma-glutamyltransferase (EC 2.3.2.2). Genes: GH714_038976 (A0A6A6K9W4)
  glutathione + H2O = L-cysteinylglycine + L-glutamate [RHEA:28807]
  an S-substituted glutathione + H2O = an S-substituted L-cysteinylglycine + L-glutamate [RHEA:59468]
  an N-terminal (5-L-glutamyl)-[peptide] + an alpha-amino acid = 5-L-glutamyl amino acid + an N-terminal L-alpha-aminoacyl-[peptide] [RHEA:23904]
